Flagellar assembly - Streptomyces viridifaciens
KEGG pathway svr02040
Organism: Streptomyces viridifaciens (Prokaryotes > Bacteria > Actinomycetota > Streptomyces)
Genes are placed on KEGG's reference pathway by orthology. The organism may not use every step.
Class: Cellular Processes > Cell motility

Genes:
* CP971_10450: RNA polymerase sigma factor [K03086]
* CP971_23115: sigma-70 family RNA polymerase sigma factor [K03086]
* whiG (CP971_10960): RNA polymerase sigma factor WhiG [K02405]
